IMP biosynthesis via salvage pathway in Rodentibacter trehalosifermentans

Class: Purine metabolism. Proteins placed by automatic annotation (unreviewed entries).

Sub-pathway: IMP from hypoxanthine
Step 1 of 1: hypoxanthine phosphoribosyltransferase (EC 2.4.2.8). Genes: BKK52_06550 (A0A1V3J064)
  GMP + diphosphate = guanine + 5-phospho-alpha-D-ribose 1-diphosphate [RHEA:25424]
  IMP + diphosphate = hypoxanthine + 5-phospho-alpha-D-ribose 1-diphosphate [RHEA:17973]
